EMBL GEMs Rubritalea marina DSM 17716: Alanine and Aspartate Metabolism
Organism: Rubritalea marina DSM 17716
4 reactions and 6 genes.
The model file names no subsystems; reactions are grouped by the subsystem or pathway that their identifiers have in BiGG, VMH, KEGG or MetaCyc, so a group may be only a fragment of its pathway.

1. Alanine racemase, EC 5.1.1.1
   L-Alanine <=> D-Alanine  (cytosol)
   Genes: WP_083912876.1

2. L-alanine transaminase, EC 2.6.1.2
   2-Oxoglutarate + L-Alanine <=> L-Glutamate + Pyruvate  (cytosol)
   Genes: WP_018970751.1

3. Aspartate transaminase, EC 2.6.1.1
   2-Oxoglutarate + L-Aspartate <=> L-Glutamate + Oxaloacetate  (cytosol)
   Genes: WP_018968746.1 or WP_018969731.1 or WP_033367451.1

4. L-aspartate oxidase, EC 1.4.3.2
   L-Aspartate + H2O + O2 => Hydrogen peroxide + Ammonium + Oxaloacetate  (cytosol)
   Genes: WP_018969531.1

Genes: WP_083912876.1, WP_018970751.1, WP_018969531.1, WP_018968746.1, WP_018969731.1, WP_033367451.1